Heme O biosynthesis in Micavibrio aeruginosavorus ARL-13

Class: Porphyrin-containing compound metabolism. Proteins placed by automatic annotation (unreviewed entries).

Sub-pathway: heme O from protoheme
Step 1 of 1: heme o synthase (EC 2.5.1.141). Genes: cyoE (MICA_247, G2KQ51)
  heme b + (2E,6E)-farnesyl diphosphate + H2O = Fe(II)-heme o + diphosphate [RHEA:28070]
